A KEGG organism pathway
Organism: Bosea vaviloviae (Prokaryotes > Bacteria > Alphaproteobacteria > Allobosea)
The steps and any description are KEGG's general ones. This genome's genes are matched to them by orthology.

Reactions
Penicillin => 6-Aminopenicillanate. Penicillin + H2O <=> Carboxylate + 6-Aminopenicillanate (R02170, EC 3.5.1.11). Catalysed by penicillin G amidase: BHK69_01940, BHK69_01945.
Penicillin => Penicilloic acid. Penicillin + H2O <=> Penicilloic acid (R06363, EC 3.5.2.6). Catalysed by beta-lactamase class A: BHK69_00675.

Other genes on the map
BHK69_27520: peptidase C45 [K19200]

This pathway is Penicillin and cephalosporin biosynthesis - Bosea vaviloviae.
KEGG pathway bvv00311
Class: Metabolism > Biosynthesis of other secondary metabolites

Penicillins (Penams) and cephalosporins (cephems) are beta-lactam antibiotics containing 6-aminopenicillanate (6-APA) and 7-aminocephalosporanate (7-ACA) nuclei, respectively. 6-APA and 7-ACA are key intermediates for a variety of semisynthetic penicillin and cephalosporin derivatives. Penicillins are produced only by fungi, while cephalosporins (including cephamycins) are produced by fungi and bacteria. Both antibiotics are synthesized from L-2-aminoadipate, L-cysteine and L-valine through a common pathway. It starts with the condensation of these three amino acids by the non-ribosomal peptide synthetase to form the tripeptide delta-(L-2-aminoadipyl)-L-cysteinyl-D-valine (ACV). The linear ACV tripeptide is then converted to bicyclic isopenicillin N by isopenicillin N synthase, in which the beta-lactam ring is formed. Isopenicillin N is the branch point of penicillin and cephalosporin pathways.
